Organism: Massarina eburnea CBS 473.64. Proteins placed by automatic annotation (unreviewed entries).

Sub-pathway: dehydro-D-arabinono-1,4-lactone from D-arabinose
Step 2 of 2: D-arabinono-1,4-lactone oxidase (EC 1.1.3.37). Genes: P280DRAFT_289797 (A0A6A6S720)
  D-arabinono-1,4-lactone + O2 = dehydro-D-arabinono-1,4-lactone + H2O2 + H(+) [RHEA:23756]

Not placed at a step:
Other members. Genes: P280DRAFT_77913 (A0A6A6RVD8)

Pathway: D-erythroascorbate biosynthesis (cofactor biosynthesis) in Massarina eburnea CBS 473.64.
